S-adenosylmethioninamine biosynthesis in Parvularcula marina

Class: Amine and polyamine biosynthesis. Proteins placed by automatic annotation (unreviewed entries).

Sub-pathway: S-adenosylmethioninamine from S-adenosyl-L-methionine
Step 1 of 1: adenosylmethionine decarboxylase (EC 4.1.1.50). Genes: speD (DX908_12150, A0A371RKH6)
  S-adenosyl-L-methionine + H(+) = S-adenosyl 3-(methylsulfanyl)propylamine + CO2 [RHEA:15981]
